AMP biosynthesis via salvage pathway in Aquipseudomonas guryensis

Class: Purine metabolism. Proteins placed by automatic annotation (unreviewed entries).

Sub-pathway: AMP from ADP
Step 1 of 1: adenylate kinase (EC 2.7.4.3). Genes: adk (H3H45_12290, A0A7W4DCD0)
  AMP + ATP = 2 ADP [RHEA:12973]

Sub-pathway: AMP from adenine
Step 1 of 1: adenine phosphoribosyltransferase (EC 2.4.2.7). Genes: apt (H3H45_10680, A0A7W4DBW1)
  AMP + diphosphate = 5-phospho-alpha-D-ribose 1-diphosphate + adenine [RHEA:16609]
